# Dioxin degradation - Streptomyces griseoincarnatus
KEGG pathway sgro00621
Organism: Streptomyces griseoincarnatus (Prokaryotes > Bacteria > Actinomycetota > Streptomyces)
The steps and any description are KEGG's general ones. This genome's genes are matched to them by orthology.
Class: Metabolism > Xenobiotics biodegradation and metabolism

Dioxins and dioxin-like compounds, including PCDDs, PCDFs and PCBs, are persistent organic pollutants (POPs) that are resistant to environmental degradation. However, POPs can be degraded by certain microorganisms with acquisition of a novel set of enzymes, such as biphenyl degradation by Paraburkholderia xenovorans LB400 involving four novel enzymes encoded in operon-like structures. DDT, another POP, and carbazol are also known to be degraded in similar pathways.

## Reactions
- 2-Hydroxy-2,4-pentadienoate => 4-Hydroxy-2-oxopentanoate. 2-Hydroxy-2,4-pentadienoate + H2O <=> 4-Hydroxy-2-oxopentanoate (R02601, EC 4.2.1.80). Catalysed by 2-keto-4-pentenoate hydratase: UBV09_30315.
- 2-Hydroxymuconate <=> gamma-Oxalocrotonate (R03966, EC 5.3.2.6). Catalysed by 4-oxalocrotonate tautomerase: UBV09_28950.
